GDP-alpha-D-mannose biosynthesis in Anopheles epiroticus

Class: Nucleotide-sugar biosynthesis. Proteins placed by automatic annotation (unreviewed entries).

Sub-pathway: alpha-D-mannose 1-phosphate from D-fructose 6-phosphate
Step 1 of 2: mannose-6-phosphate isomerase (EC 5.3.1.8). Genes: AEPI007282 (A0A182PK16)
  D-mannose 6-phosphate = D-fructose 6-phosphate [RHEA:12356]
Step 2 of 2: phosphomannomutase (EC 5.4.2.8). Genes: AEPI010028 (A0A182PSU2)
  alpha-D-mannose 1-phosphate = D-mannose 6-phosphate [RHEA:11140]

Not placed at a step:
Other members. Genes: AEPI009623 (A0A182PRN8)
